DUMP biosynthesis in Crucibulum laeve

Class: Pyrimidine metabolism. Proteins placed by automatic annotation (unreviewed entries).

Sub-pathway: dUMP from dCTP (dUTP route)
Step 2 of 2: dUTP diphosphatase (EC 3.6.1.23). Genes: BDQ12DRAFT_622145 (A0A5C3MCY9)
  dUTP + H2O = dUMP + diphosphate + H(+) [RHEA:10248]
